Wybutosine-tRNA(Phe) biosynthesis in Neodrepanis coruscans

Class: tRNA modification. Proteins placed by automatic annotation (unreviewed entries).

Member: tRNA(Phe) 7-[(3-amino-3-carboxypropyl)-4-demethylwyosine(37)-N(4)]-methyltransferase (EC 2.1.1.282). Genes: Tyw3 (NEOCOR_R08303, A0A7L2RWS4)
  4-demethyl-7-[(3S)-3-amino-3-carboxypropyl]wyosine(37) in tRNA(Phe) + S-adenosyl-L-methionine = 7-[(3S)-3-amino-3-carboxypropyl]wyosine(37) in tRNA(Phe) + S-adenosyl-L-homocysteine + H(+) [RHEA:36635]
